One subsystem of MERGEMODELS (hanpo-GEM), a genome-scale metabolic model of Ogataea polymorpha: 18 reactions and 14 genes.

reaction | equation | compartment | EC | gene rule | PMID
aldehyde dehydrogenase (acetaldehyde, NADP) | acetaldehyde + H2O + NADP(+) → acetate + 2 H+ + NADPH | cytoplasm | 1.2.1.4 | Hanpo2_16609 or Hanpo2_16764 or Hanpo2_50694 or Hanpo2_92047 or Hanpo2_92307 or Hanpo2_94101 | -
aldehyde dehydrogenase (acetylaldehyde, NAD) | acetaldehyde + H2O + NAD → acetate + 2 H+ + NADH | mitochondrion | 1.2.1.5 | Hanpo2_16764 or Hanpo2_50694 or Hanpo2_92047 or Hanpo2_92307 or Hanpo2_94101 | -
aldehyde dehydrogenase (acetylaldehyde, NADP) | acetaldehyde + H2O + NADP(+) → acetate + 2 H+ + NADPH | mitochondrion | 1.2.1.5 | Hanpo2_16609 or Hanpo2_16656 or Hanpo2_16764 or Hanpo2_50694 or Hanpo2_92047 or Hanpo2_92307 or Hanpo2_94101 or Hanpo2_16764 or Hanpo2_50694 or Hanpo2_92047 or Hanpo2_92307 or Hanpo2_94101 | -
aldehyde dehydrogenase (indole-3-acetaldehyde, NAD) | H2O + indol-3-ylacetaldehyde + NAD → 2 H+ + indole-3-acetate + NADH | mitochondrion | 1.2.1.5 | Hanpo2_16764 or Hanpo2_50694 or Hanpo2_92047 or Hanpo2_92307 or Hanpo2_94101 | -
aldehyde dehydrogenase (indole-3-acetaldehyde, NADP) | H2O + indol-3-ylacetaldehyde + NADP(+) → 2 H+ + indole-3-acetate + NADPH | cytoplasm | 1.2.1.4 | Hanpo2_16609 or Hanpo2_16764 or Hanpo2_50694 or Hanpo2_92047 or Hanpo2_92307 or Hanpo2_94101 | -
aldehyde dehydrogenase (indole-3-acetaldehyde, NADP) | H2O + indol-3-ylacetaldehyde + NADP(+) → 2 H+ + indole-3-acetate + NADPH | mitochondrion | 1.2.1.5 | Hanpo2_16609 or Hanpo2_16656 or Hanpo2_16764 or Hanpo2_50694 or Hanpo2_92047 or Hanpo2_92307 or Hanpo2_94101 or Hanpo2_16764 or Hanpo2_50694 or Hanpo2_92047 or Hanpo2_92307 or Hanpo2_94101 | -
aldehyde dehydrogenase (phenylacetaldehyde, NAD) | H2O + NAD + phenylacetaldehyde → 2 H+ + NADH + phenylacetic acid | cytoplasm | 1.2.1.3 | Hanpo2_16764 or Hanpo2_50694 or Hanpo2_92047 or Hanpo2_92307 or Hanpo2_94101 or Hanpo2_16764 or Hanpo2_50694 or Hanpo2_92047 or Hanpo2_92307 or Hanpo2_94101 | -
Aminobutyraldehyde dehydrogenase | 4-aminobutanal + H2O + NAD → gamma-aminobutyrate + 2 H+ + NADH | mitochondrion | 1.2.1.5 | Hanpo2_16764 or Hanpo2_50694 or Hanpo2_92047 or Hanpo2_92307 or Hanpo2_94101 | -
poylamine oxidase | H2O + N(1)-acetylspermine + oxygen → 3-aminopropanal + hydrogen peroxide + N(1)-acetylspermidine | cytoplasm | 1.5.3.17 | Hanpo2_15049 | -
aldehyde dehydrogenase (3-aminopropanal, NAD) | 3-aminopropanal + H2O + NAD → beta-alanine + 2 H+ + NADH | cytoplasm | 1.2.1.3 | Hanpo2_98060 or Hanpo2_16764 or Hanpo2_50694 or Hanpo2_92047 or Hanpo2_92307 or Hanpo2_94101 or Hanpo2_16764 or Hanpo2_50694 or Hanpo2_92047 or Hanpo2_92307 or Hanpo2_94101 | -
pantothenate synthase | (R)-pantoate + ATP + beta-alanine → (R)-pantothenate + AMP + diphosphate + H+ | cytoplasm | 6.3.2.1 | Hanpo2_16185 | -
polyamine oxidase | H2O + N(1)-acetylspermidine + oxygen → 3-aminopropanal + hydrogen peroxide + N-acetylputrescine | cytoplasm | 1.5.3.17 | Hanpo2_15049 | -
spermidine synthase | putrescine + S-adenosylmethioninamine → 5'-S-methyl-5'-thioadenosine + H+ + spermidine | cytoplasm | 2.5.1.16 | Hanpo2_102122 or Hanpo2_9342 | -
spermine synthase | S-adenosylmethioninamine + spermidine → 5'-S-methyl-5'-thioadenosine + H+ + spermine | cytoplasm | 2.5.1.22 | Hanpo2_102122 or Hanpo2_9342 | -
poylamine oxidase | H2O + oxygen + spermine → 3-aminopropanal + hydrogen peroxide + spermidine | cytoplasm | 1.5.3.17 | Hanpo2_15049 | -
acetaldehyde dehydrogenase | acetaldehyde + H2O + NAD → acetate + H+ + NADH | cytoplasm | 1.2.1.3 | Hanpo2_98060 or Hanpo2_16764 or Hanpo2_50694 or Hanpo2_92047 or Hanpo2_92307 or Hanpo2_94101 or Hanpo2_16609 or Hanpo2_16656 or Hanpo2_16764 or Hanpo2_50694 or Hanpo2_92047 or Hanpo2_92307 or Hanpo2_94101 or Hanpo2_16764 or Hanpo2_50694 or Hanpo2_92047 or Hanpo2_92307 or Hanpo2_94101 | -
4-aminobutyrate transaminase | 2-oxoglutarate + gamma-aminobutyrate → L-glutamate + succinic semialdehyde | cytoplasm | 2.6.1.19 | Hanpo2_92900 | -
glutamate decarboxylase | H+ + L-glutamate → CO2 + gamma-aminobutyrate | cytoplasm | 4.1.1.15 | Hanpo2_16095 | -

Subsystem: beta-Alanine metabolism